Pectin degradation in Jaapia argillacea MUCL 33604

Class: Glycan metabolism. Proteins placed by automatic annotation (unreviewed entries).

Sub-pathway: 2-dehydro-3-deoxy-D-gluconate from pectin
Step 1 of 5: pectinesterase (EC 3.1.1.11). Genes: JAAARDRAFT_203660 (A0A067Q6H1)
  [(1->4)-alpha-D-galacturonosyl methyl ester](n) + n H2O = [(1->4)-alpha-D-galacturonosyl](n) + n methanol + n H(+) [RHEA:22380]

Not placed at a step:
Other members. Genes: JAAARDRAFT_189413 (A0A067Q4Z1)
